EMBL GEMs Acidocella facilis ATCC 35904: Membrane Lipid Metabolism
Organism: Acidocella facilis ATCC 35904
55 reactions and 28 genes.
The model file names no subsystems; reactions are grouped by the subsystem or pathway that their identifiers have in BiGG, VMH, KEGG or MetaCyc, so a group may be only a fragment of its pathway.

1. Acyl-CoA dehydrogenase (butanoyl-CoA), EC 1.3.99.3
   Butanoyl-CoA + FAD ⇌ Crotonoyl-CoA + FADH2  (cytosol)
   Genes: WP_026438877.1 or WP_035178725.1

2. 3-hydroxyacyl-CoA dehydratase (3-hydroxybutanoyl-CoA), EC 4.2.1.55
   (S)-3-Hydroxybutanoyl-CoA ⇌ Crotonoyl-CoA + H2O  (cytosol)
   Genes: WP_026438859.1 or WP_026439842.1 or WP_051622027.1

3. Acyl-CoA dehydrogenase (hexanoyl-CoA), EC 1.3.99.3
   FAD + Hexanoyl-CoA (n-C6:0CoA) ⇌ FADH2 + Trans-Hex-2-enoyl-CoA  (cytosol)
   Genes: WP_026438877.1 or WP_035178725.1

4. 3-hydroxyacyl-CoA dehydratase (3-hydroxyhexanoyl-CoA), EC 4.2.1.74
   (S)-3-Hydroxyhexanoyl-CoA ⇌ H2O + Trans-Hex-2-enoyl-CoA  (cytosol)
   Genes: WP_026438859.1 or WP_026439842.1 or WP_051622027.1

5. Acyl-CoA dehydrogenase (octanoyl-CoA), EC 1.3.99.3
   FAD + Octanoyl-CoA (n-C8:0CoA) ⇌ FADH2 + Trans-Oct-2-enoyl-CoA  (cytosol)
   Genes: WP_026438877.1 or WP_035178725.1

6. 3-hydroxyacyl-CoA dehydratase (3-hydroxyoctanoyl-CoA), EC 4.2.1.74
   (S)-3-Hydroxyoctanoyl-CoA ⇌ H2O + Trans-Oct-2-enoyl-CoA  (cytosol)
   Genes: WP_026438859.1 or WP_026439842.1 or WP_051622027.1

7. Acyl-CoA dehydrogenase (dodecanoyl-CoA), EC 1.3.99.3
   Dodecanoyl-CoA (n-C12:0CoA) + FAD → Trans-Dodec-2-enoyl-CoA + FADH2  (cytosol)
   Genes: WP_026438877.1 or WP_035178725.1

8. 3-hydroxyacyl-CoA dehydratase (3-hydroxydodecanoyl-CoA), EC 4.2.1.74
   (S)-3-Hydroxydodecanoyl-CoA ⇌ Trans-Dodec-2-enoyl-CoA + H2O  (cytosol)
   Genes: WP_026438859.1 or WP_026439842.1 or WP_051622027.1

9. Acyl-CoA dehydrogenase (tetradecanoyl-CoA), EC 1.3.99.3
   FAD + Tetradecanoyl-CoA (n-C14:0CoA) ⇌ FADH2 + Trans-Tetradec-2-enoyl-CoA  (cytosol)
   Genes: WP_026438877.1 or WP_035178725.1

10. 3-cis-2-trans-enoyl-CoA isomerase, EC 5.3.3.8
   Tetradecenoyl-CoA (n-C14:1CoA) ⇌ Trans-Tetradec-2-enoyl-CoA  (cytosol)
   Genes: WP_026439842.1 or WP_051622027.1 or WP_051622055.1

11. 3-hydroxyacyl-CoA dehydratase (3-hydroxytetradecanoyl-CoA), EC 4.2.1.74
   (S)-3-Hydroxytetradecanoyl-CoA ⇌ H2O + Trans-Tetradec-2-enoyl-CoA  (cytosol)
   Genes: WP_026438859.1 or WP_026439842.1 or WP_051622027.1

12. Acyl-CoA dehydrogenase (octadecanoyl-CoA)
   FAD + Stearoyl-CoA (n-C18:0CoA) ⇌ FADH2 + Trans-Octadec-2-enoyl-CoA  (cytosol)
   Genes: WP_026438877.1 or WP_035178725.1

13. 3-cis-2-trans-enoyl-CoA isomerase, EC 5.3.3.8
   Octadecenoyl-CoA (n-C18:1CoA) ⇌ Trans-Octadec-2-enoyl-CoA  (cytosol)
   Genes: WP_026439842.1 or WP_051622027.1 or WP_051622055.1

14. 3-hydroxyacyl-CoA dehydratase (3-hydroxyoctadecanoyl-CoA), EC 4.2.1.134
   (S)-3-Hydroxyoctadecanoyl-CoA ⇌ H2O + Trans-Octadec-2-enoyl-CoA  (cytosol)
   Genes: WP_026439842.1 or WP_051622027.1

15. 3-cis-2-trans-enoyl-CoA isomerase, EC 5.3.3.8
   Hexadecenoyl-CoA (n-C16:1CoA) ⇌ Trans-Hexadec-2-enoyl-CoA  (cytosol)
   Genes: WP_026439842.1 or WP_051622027.1 or WP_051622055.1

16. Acyl-CoA dehydrogenase (hexadecanoyl-CoA), EC 1.3.99.3
   FAD + Palmitoyl-CoA (n-C16:0CoA) ⇌ FADH2 + Trans-Hexadec-2-enoyl-CoA  (cytosol)
   Genes: WP_026438877.1 or WP_035178725.1

17. 3-hydroxyacyl-CoA dehydratase (3-hydroxyhexadecanoyl-CoA), EC 4.2.1.74
   (S)-3-Hydroxyhexadecanoyl-CoA ⇌ H2O + Trans-Hexadec-2-enoyl-CoA  (cytosol)
   Genes: WP_026438859.1 or WP_026439842.1 or WP_051622027.1

18. Acetyl-CoA C-acetyltransferase, EC 2.3.1.9
   2 Acetyl-CoA ⇌ Acetoacetyl-CoA + CoA  (cytosol)
   Genes: WP_008494976.1 or WP_026438875.1 or WP_026439864.1 or WP_026440468.1

19. 3-hydroxyacyl-CoA dehydrogenase (acetoacetyl-CoA), EC 1.1.1.35
   Acetoacetyl-CoA + H+ + NADH ⇌ (S)-3-Hydroxybutanoyl-CoA + NAD+  (cytosol)
   Genes: WP_008491960.1

20. 3-hydroxyacyl-CoA dehydrogenase (acetoacetyl-CoA), EC 1.1.1.35
   (S)-3-Hydroxybutanoyl-CoA + NAD+ → Acetoacetyl-CoA + H+ + NADH  (cytosol)
   Genes: WP_051622055.1

21. Acetyl-CoA C-acyltransferase (butanoyl-CoA) (r), EC 2.3.1.9
   Acetyl-CoA + Butanoyl-CoA ⇌ 3-Oxohexanoyl-CoA + CoA  (cytosol)
   Genes: WP_026438875.1

22. 3-hydroxyacyl-CoA dehydrogenase (3-oxohexanoyl-CoA), EC 1.1.1.35
   3-Oxohexanoyl-CoA + H+ + NADH ⇌ (S)-3-Hydroxyhexanoyl-CoA + NAD+  (cytosol)
   Genes: WP_008491960.1 or WP_026438876.1

23. 3-hydroxyacyl-CoA dehydrogenase (3-oxohexanoyl-CoA), EC 1.1.1.35
   (S)-3-Hydroxyhexanoyl-CoA + NAD+ → 3-Oxohexanoyl-CoA + H+ + NADH  (cytosol)
   Genes: WP_051622055.1

24. Acetyl-CoA C-acyltransferase (hexanoyl-CoA) (r), EC 2.3.1.9
   Acetyl-CoA + Hexanoyl-CoA (n-C6:0CoA) ⇌ 3-Oxooctanoyl-CoA + CoA  (cytosol)
   Genes: WP_026438875.1

25. 3-hydroxyacyl-CoA dehydrogenase (3-oxooctanoyl-CoA), EC 1.1.1.35
   3-Oxooctanoyl-CoA + H+ + NADH ⇌ (S)-3-Hydroxyoctanoyl-CoA + NAD+  (cytosol)
   Genes: WP_008491960.1 or WP_026438876.1

26. 3-hydroxyacyl-CoA dehydrogenase (3-oxooctanoyl-CoA), EC 1.1.1.35
   (S)-3-Hydroxyoctanoyl-CoA + NAD+ → 3-Oxooctanoyl-CoA + H+ + NADH  (cytosol)
   Genes: WP_051622055.1

27. Acetyl-CoA C-acyltransferase (octanoyl-CoA) (r), EC 2.3.1.9
   Acetyl-CoA + Octanoyl-CoA (n-C8:0CoA) ⇌ 3-Oxodecanoyl-CoA + CoA  (cytosol)
   Genes: WP_026438875.1

28. 3-hydroxyacyl-CoA dehydrogenase (3-oxodecanoyl-CoA), EC 1.1.1.35
   3-Oxodecanoyl-CoA + H+ + NADH ⇌ (S)-3-Hydroxydecanoyl-CoA + NAD+  (cytosol)
   Genes: WP_008491960.1 or WP_026438876.1

29. 3-hydroxyacyl-CoA dehydratase (3-hydroxydecanoyl-CoA), EC 4.2.1.74
   (S)-3-Hydroxydecanoyl-CoA ⇌ Trans-Dec-2-enoyl-CoA + H2O  (cytosol)
   Genes: WP_026438859.1 or WP_026439842.1 or WP_051622027.1

30. Acyl-CoA dehydrogenase (decanoyl-CoA), EC 1.3.99.3
   Decanoyl-CoA (n-C10:0CoA) + FAD ⇌ Trans-Dec-2-enoyl-CoA + FADH2  (cytosol)
   Genes: WP_026438877.1 or WP_035178725.1

31. 3-hydroxyacyl-CoA dehydrogenase (3-oxodecanoyl-CoA), EC 1.1.1.35
   (S)-3-Hydroxydecanoyl-CoA + NAD+ → 3-Oxodecanoyl-CoA + H+ + NADH  (cytosol)
   Genes: WP_051622055.1

32. Acetyl-CoA C-acyltransferase (decanoyl-CoA) (r), EC 2.3.1.9
   3-Oxododecanoyl-CoA + CoA → Acetyl-CoA + Decanoyl-CoA (n-C10:0CoA)  (cytosol)
   Genes: WP_026438875.1

33. Acetyl-CoA C-acyltransferase (dodecanoyl-CoA) (r), EC 2.3.1.9
   Acetyl-CoA + Dodecanoyl-CoA (n-C12:0CoA) ⇌ 3-Oxotetradecanoyl-CoA + CoA  (cytosol)
   Genes: WP_026438875.1

34. 3-hydroxyacyl-CoA dehydrogenase (3-oxotetradecanoyl-CoA), EC 1.1.1.35
   3-Oxotetradecanoyl-CoA + H+ + NADH ⇌ (S)-3-Hydroxytetradecanoyl-CoA + NAD+  (cytosol)
   Genes: WP_008491960.1 or WP_026438876.1

35. 3-hydroxyacyl-CoA dehydrogenase (3-oxotetradecanoyl-CoA), EC 1.1.1.35
   (S)-3-Hydroxytetradecanoyl-CoA + NAD+ → 3-Oxotetradecanoyl-CoA + H+ + NADH  (cytosol)
   Genes: WP_051622055.1

36. Acetyl-CoA C-acyltransferase (tetradecanoyl-CoA) (r), EC 2.3.1.9
   Acetyl-CoA + Tetradecanoyl-CoA (n-C14:0CoA) ⇌ 3-Oxohexadecanoyl-CoA + CoA  (cytosol)
   Genes: WP_026438875.1

37. 3-hydroxyacyl-CoA dehydrogenase (3-oxohexadecanoyl-CoA), EC 1.1.1.35
   3-Oxohexadecanoyl-CoA + H+ + NADH ⇌ (S)-3-Hydroxyhexadecanoyl-CoA + NAD+  (cytosol)
   Genes: WP_008491960.1 or WP_026438876.1

38. 3-hydroxyacyl-CoA dehydrogenase (3-oxohexadecanoyl-CoA), EC 1.1.1.35
   (S)-3-Hydroxyhexadecanoyl-CoA + NAD+ → 3-Oxohexadecanoyl-CoA + H+ + NADH  (cytosol)
   Genes: WP_051622055.1

39. Acetyl-CoA acyltransferase (hexadecanoyl-CoA), (r)
   3-Oxooctadecanoyl-CoA + CoA ⇌ Acetyl-CoA + Palmitoyl-CoA (n-C16:0CoA)  (cytosol)
   Genes: WP_026438875.1

40. Acetyl-CoA carboxylase, EC 6.4.1.2
   Acetyl-CoA + ATP + Bicarbonate → ADP + H+ + Malonyl-CoA + Phosphate  (cytosol)
   Genes: WP_008494877.1 and WP_026439122.1 and WP_026439123.1 and WP_026439168.1

41. Malonyl-CoA-ACP transacylase, EC 2.3.1.86
   Acyl carrier protein + Malonyl-CoA ⇌ CoA + Malonyl-[acyl-carrier protein]  (cytosol)
   Genes: WP_008494965.1 or WP_026439381.1 or WP_026440757.1 or (WP_008494968.1 and WP_026439381.1)

42. Fatty acid biosynthesis (n-C12:0)
   Acetoacetyl-ACP + 14 H+ + 4 Malonyl-[acyl-carrier protein] + 10 NADPH → 4 Acyl carrier protein + 4 CO2 + Dodecanoyl-ACP (n-C12:0ACP) + 5 H2O + 10 NADP+  (cytosol)
   Genes: WP_008494966.1 and WP_026438945.1 and WP_026439063.1 and WP_026440066.1

43. Acetyl-CoA ACP transacylase, EC 2.3.1.86
   Acyl carrier protein + Acetyl-CoA ⇌ Acetyl-ACP + CoA  (cytosol)
   Genes: WP_026438650.1 or WP_026439063.1 or (WP_008494968.1 and WP_026438650.1)

44. Beta-ketoacyl-ACP synthase, EC 2.3.1.86
   Acetyl-ACP + H+ + Malonyl-[acyl-carrier protein] → Acyl carrier protein + Acetoacetyl-ACP + CO2  (cytosol)
   Genes: WP_026438650.1 or WP_026439063.1

45. Fatty acid biosynthesis (n-C14:0)
   Acetoacetyl-ACP + 17 H+ + 5 Malonyl-[acyl-carrier protein] + 12 NADPH → 5 Acyl carrier protein + 5 CO2 + 6 H2O + Myristoyl-ACP (n-C14:0ACP) + 12 NADP+  (cytosol)
   Genes: WP_008494966.1 and WP_026438945.1 and WP_026439063.1 and WP_026440066.1

46. Fatty acid biosynthesis (n-C16:0)
   Acetoacetyl-ACP + 20 H+ + 6 Malonyl-[acyl-carrier protein] + 14 NADPH → 6 Acyl carrier protein + 6 CO2 + 7 H2O + 14 NADP+ + Palmitoyl-ACP (n-C16:0ACP)  (cytosol)
   Genes: WP_008494966.1 and WP_026438945.1 and WP_026439063.1 and WP_026440066.1

47. 3-hydroxy-myristoyl-ACP synthesis
   Dodecanoyl-ACP (n-C12:0ACP) + 2 H+ + Malonyl-[acyl-carrier protein] + NADPH → (R)-3-Hydroxytetradecanoyl-[acyl-carrier protein] + Acyl carrier protein + CO2 + NADP+  (cytosol)
   Genes: WP_008494966.1 and WP_026439063.1

48. Beta-ketoacyl-ACP synthase (2), EC 2.3.1.180
   Acetyl-CoA + H+ + Malonyl-[acyl-carrier protein] → Acetoacetyl-ACP + CO2 + CoA  (cytosol)
   Genes: WP_026438650.1 or WP_026439063.1

49. Malonyl-ACP decarboxylase, EC 4.1.1.87
   H+ + Malonyl-[acyl-carrier protein] → Acetyl-ACP + CO2  (cytosol)
   Genes: WP_026438650.1 or WP_026439063.1 or (WP_026439383.1 and WP_051622197.1)

50. CDP-Diacylglycerol pyrophostatase (Ecoli)
   H2O + 0.02 CDPdiacylglycerol (E coli) → CMP + 2 H+ + 0.02 Phosphatidate (E.coli)  (cytosol)

51. CDP-Diacylglycerol synthetase (Ecoli)
   CTP + H+ + 0.02 Phosphatidate (E.coli) ⇌ Diphosphate + 0.02 CDPdiacylglycerol (E coli)  (cytosol)
   Genes: WP_051622325.1

52. 3-hydroxyacyl-CoA dehydrogenase (3-oxododecanoyl-CoA), EC 1.1.1.35
   3-Oxododecanoyl-CoA + H+ + NADH ⇌ (S)-3-Hydroxydodecanoyl-CoA + NAD+  (cytosol)
   Genes: WP_008491960.1 or WP_026438876.1

53. 3-hydroxyacyl-CoA dehydrogenase (3-oxododecanoyl-CoA), EC 1.1.1.35
   (S)-3-Hydroxydodecanoyl-CoA + NAD+ → 3-Oxododecanoyl-CoA + H+ + NADH  (cytosol)
   Genes: WP_051622055.1

54. 3-hydroxyacyl-CoA dehydrogenase (3-oxooctadecanoyl-CoA), peroxisomal, EC 1.1.1.35
   3-Oxooctadecanoyl-CoA + H+ + NADH ⇌ (S)-3-Hydroxyoctadecanoyl-CoA + NAD+  (cytosol)
   Genes: WP_008491960.1

55. 3-hydroxyacyl-CoA dehydrogenase (3-oxooctadecanoyl-CoA), EC 1.1.1.35
   (S)-3-Hydroxyoctadecanoyl-CoA + NAD+ → 3-Oxooctadecanoyl-CoA + H+ + NADH  (cytosol)
   Genes: WP_051622055.1